Riboflavin/FAD biosynthesis in Clostridium saccharolyticum WM1

Genome GCF_000144625.1 (Clostridia); 7 of 12 orthologous groups present.

- ribA, GTP cyclohydrolase II (COG0807; EC 3.5.4.25): CLOSA_RS15940 (WP_013273783.1, 399 aa)
  GTP + 4 H2O = 2,5-diamino-6-hydroxy-4-(5-phosphoribosylamino)-pyrimidine + formate + 2 phosphate + 3 H(+)
- RibD1, Diaminohydroxyphosphoribosylaminopyrimidine deaminase (COG0117; EC 3.5.4.26): CLOSA_RS15950 (WP_013273785.1, 368 aa)
  2,5-diamino-6-hydroxy-4-(5-phosphoribosylamino)-pyrimidine + H2O + H(+) = 5-amino-6-(5-phospho-D-ribosylamino)uracil + NH4(+)
- RibD2, 5-amino-6-(5-phosphoribosylamino)uracil reductase (COG1985; EC 1.1.1.193): CLOSA_RS15950 (WP_013273785.1, 368 aa)
  5-amino-6-(5-phospho-D-ribitylamino)uracil + NADP(+) = 5-amino-6-(5-phospho-D-ribosylamino)uracil + NADPH + H(+)
- RibB, 3,4-dihydroxy-2-butanone 4-phosphate synthase (COG0108; EC 4.1.99.12): CLOSA_RS15940 (WP_013273783.1, 399 aa)
  D-ribulose 5-phosphate = (2S)-2-hydroxy-3-oxobutyl phosphate + formate + H(+)
- RibE, 6,7-dimethyl-8-ribityllumazine synthase (COG0054; EC 2.5.1.78): CLOSA_RS15935 (WP_013273782.1, 156 aa)
  (2S)-2-hydroxy-3-oxobutyl phosphate + 5-amino-6-(D-ribitylamino)uracil = 6,7-dimethyl-8-(1-D-ribityl)lumazine + phosphate + 2 H2O + H(+)
- RibC, Riboflavin synthase (COG0307; EC 2.5.1.9): CLOSA_RS15945 (WP_013273784.1, 215 aa)
  2 6,7-dimethyl-8-(1-D-ribityl)lumazine + H(+) = 5-amino-6-(D-ribitylamino)uracil + riboflavin
- RibF1, FAD synthase (COG0196; EC 2.7.7.2): CLOSA_RS14920 (WP_013273596.1, 317 aa)
  FMN + ATP + H(+) = FAD + diphosphate
Not found in this genome: gch3 (COG2429), ArfB (COG1402), RibCA (COG1731), RifK (COG1339), RibL (COG0615)
